Receptor: nrp2b+plxna2
Organism: Danio rerio

Ligands in cell-cell communication lists:
1. sema3b: listed by CellChatDB; SEMA3 signalling; secreted signaling; PMID 27533782
2. sema3bl: listed by CellChatDB; SEMA3 signalling; secreted signaling; PMID 27533782
3. sema3c: listed by CellChatDB; SEMA3 signalling; secreted signaling; PMID 27533782
4. sema3d (Semaphorin-3D): listed by CellChatDB; SEMA3 signalling; secreted signaling; PMID 27533782
5. sema3fa: listed by CellChatDB; SEMA3 signalling; secreted signaling; PMID 27533782
6. sema3fb: listed by CellChatDB; SEMA3 signalling; secreted signaling; PMID 27533782